miR-346 (seed GUCUGCC)
Canis lupus familiaris, TargetScanHuman 8.0

Members: cfa-miR-346 UGUCUGCCCGCAUGCCUGCCUCU

Method: default predictions from seed matches in 3' UTRs; a lower score predicts stronger repression; sites lie in this species' sequence aligned to the human 3' UTR, and genes are matched by the human symbol

Cumulative weighted context++ score -0.4 or lower (21):
RIMS2, PTCHD1, UTP6, TRABD2B, ENTPD1, FAM131A, RBMX, CADM3, NUDT13, NFIB, USP6, C1QTNF7, BCL6, CA7, ZNF664, CSNK1D, WNT2B, PTPN5, SZRD1, XKRX, POU2AF1

Score from -0.4 to -0.2 (64):
- POMGNT1 (protein O-linked mannose N-acetylglucosaminyltransferase 1 (beta 1,2-))
- EHD4 (EH domain containing 4)
- MRTFB (myocardin related transcription factor B)
- POU2F1 (POU class 2 homeobox 1)
- CCNL1 (cyclin L1)
- FGF7 (fibroblast growth factor 7)
- MAN1C1 (mannosidase alpha class 1C member 1)
- LRP6 (LDL receptor related protein 6)
- CPSF7 (cleavage and polyadenylation specific factor 7)
- GINS2 (GINS complex subunit 2)
- UCK2 (uridine-cytidine kinase 2)
- RAB11B (RAB11B, member RAS oncogene family)
- RDX (radixin)
- KLF7 (KLF transcription factor 7)
- IER5 (immediate early response 5)
- ZC3H12C (zinc finger CCCH-type containing 12C)
- CCDC144A
- CTC-260F20.3
- SLC38A2 (solute carrier family 38 member 2)
- SERPINH1 (serpin family H member 1)
- SHANK2 (SH3 and multiple ankyrin repeat domains 2)
- PDZD4 (PDZ domain containing 4)
- SELENOK (selenoprotein K)
- HNRNPA1 (heterogeneous nuclear ribonucleoprotein A1)
- GSK3B (glycogen synthase kinase 3 beta)
- CAPZB (capping actin protein of muscle Z-line subunit beta)
- FBXL2 (F-box and leucine rich repeat protein 2)
- OSER1 (oxidative stress responsive serine rich 1)
- ANKRD52 (ankyrin repeat domain 52)
- ZFC3H1 (zinc finger C3H1-type containing)
- PCP4L1 (Purkinje cell protein 4 like 1)
- KCNC4 (potassium voltage-gated channel subfamily C member 4)
- SAMD12 (sterile alpha motif domain containing 12)
- C14orf177
- SLC6A12 (solute carrier family 6 member 12)
- CD164 (CD164 molecule)
- NALF2 (NALCN channel auxiliary factor 2)
- GPR4 (G protein-coupled receptor 4)
- AP5M1 (adaptor related protein complex 5 subunit mu 1)
- ARK2C (arkadia (RNF111) C-terminal like ring finger ubiquitin ligase 2C)
- PPP1R27 (protein phosphatase 1 regulatory subunit 27)
- MRPS35 (mitochondrial ribosomal protein S35)
- WNT9B (Wnt family member 9B)
- HES7 (hes family bHLH transcription factor 7)
- MBNL1 (muscleblind like splicing regulator 1)
- PHC1 (polyhomeotic homolog 1)
- NHSL3 (NHS like 3)
- RAPGEF1 (Rap guanine nucleotide exchange factor 1)
- HDX (highly divergent homeobox)
- KCNA3 (potassium voltage-gated channel subfamily A member 3)
- ACVR1 (activin A receptor type 1)
- LOC489516 (heparan sulfate glucosamine 3-O-sulfotransferase 3B1)
- NCOA7 (nuclear receptor coactivator 7)
- SF1 (splicing factor 1)
- UNC13A (unc-13 homolog A)
- TLX1 (T cell leukemia homeobox 1)
- SORCS3 (sortilin related VPS10 domain containing receptor 3)
- PHF5A (PHD finger protein 5A)
- CALN1 (calneuron 1)
- ANKRD65 (ankyrin repeat domain 65)
- KLHL3 (kelch like family member 3)
- KLHDC7A (kelch domain containing 7A)
- ARAP3 (ArfGAP with RhoGAP domain, ankyrin repeat and PH domain 3)
- TP53INP2 (tumor protein p53 inducible nuclear protein 2)

Score weaker than -0.2, or not scored (88):
ACVR2B, AGFG1, AGO2, AJAP1, ARFGEF3, ARHGEF40, ARSB, ASB6, BNC2, C2orf72, CAND1, CNOT2, CREB1, DGKH, ECE2, ELK4, EMC3, EPB41L1, ETV6, GRIN1, GTPBP1, GTPBP10, HK1, HOXD9, HRK,
IGF2BP1, IKZF3, ITGBL1, KCMF1, KCNC3, KCNH6, KLHL18, KMT2D, KPNA4, LARP4B, LIF, LRP4, LRRC4C, MAMDC4, MARCKS, MTMR3, MYO5A, NACC2, NECAP2, NEK9, NFAM1, NODAL, NPAS4, NRARP, NRG2,
PEG10, PHLDA3, PKIA, PLN, POLH, PPP1R9B, PRICKLE2, PRMT7, PRRC2B, PURG, RBM39, RELT, RGP1, RNF19B, ROCK1, RP1-170O19.20, SCML4, SLC9A7, SMAD3, SOX12, SP7, SPECC1, SPPL2A, SPRY3, SPRYD7,
SRD5A3, SRSF10, SURF4, TMEM170B, TMEM41A, UBE2F, UEVLD, WDR55, ZBTB16, ZNF423, ZNF526, ZNF609, ZNF865
